Terpenoid backbone biosynthesis - Pseudomonas xanthosomatis
KEGG pathway pxa00900
Organism: Pseudomonas xanthosomatis (Prokaryotes > Bacteria > other Gammaproteobacteria > Pseudomonas)
Derived from the reference map by orthology, which does not show that the pathway is active here.
Class: Metabolism > Metabolism of terpenoids and polyketides

C5 isoprenoid biosynthesis, non-mevalonate pathway (module M00096, partly present):
1. D-Glyceraldehyde 3-phosphate + Pyruvate <=> 1-Deoxy-D-xylulose 5-phosphate. Pyruvate + D-Glyceraldehyde 3-phosphate <=> 1-Deoxy-D-xylulose 5-phosphate + CO2 (R05636, EC 2.2.1.7). Catalysed by 1-deoxy-D-xylulose-5-phosphate synthase: dxs (KSS93_06095).
2. 1-Deoxy-D-xylulose 5-phosphate => 2-C-Methyl-D-erythritol 4-phosphate. 2-C-Methyl-D-erythritol 4-phosphate + NADP+ <=> 1-Deoxy-D-xylulose 5-phosphate + NADPH + H+ (R05688, EC 1.1.1.267). Catalysed by 1-deoxy-D-xylulose-5-phosphate reductoisomerase: ispC (KSS93_23475).
3. 2-C-Methyl-D-erythritol 4-phosphate => 4-(Cytidine 5'-diphospho)-2-C-methyl-D-erythritol. 2-C-Methyl-D-erythritol 4-phosphate + CTP <=> 4-(Cytidine 5'-diphospho)-2-C-methyl-D-erythritol + Diphosphate (R05633, EC 2.7.7.60). Catalysed by 2-C-methyl-D-erythritol 4-phosphate cytidylyltransferase: ispD (KSS93_23395).
4. 4-(Cytidine 5'-diphospho)-2-C-methyl-D-erythritol => 2-Phospho-4-(cytidine 5'-diphospho)-2-C-methyl-D-erythritol. 4-(Cytidine 5'-diphospho)-2-C-methyl-D-erythritol + ATP <=> 2-Phospho-4-(cytidine 5'-diphospho)-2-C-methyl-D-erythritol + ADP (R05634, EC 2.7.1.148). Catalysed by 4-diphosphocytidyl-2-C-methyl-D-erythritol kinase: ispE (KSS93_25565).
5. 2-Phospho-4-(cytidine 5'-diphospho)-2-C-methyl-D-erythritol => 2-C-Methyl-D-erythritol 2,4-cyclodiphosphate. 2-Phospho-4-(cytidine 5'-diphospho)-2-C-methyl-D-erythritol <=> 2-C-Methyl-D-erythritol 2,4-cyclodiphosphate + CMP (R05637, EC 4.6.1.12). Catalysed by 2-C-methyl-D-erythritol 2,4-cyclodiphosphate synthase: ispF (KSS93_23375).
6. 2-C-Methyl-D-erythritol 2,4-cyclodiphosphate => 1-Hydroxy-2-methyl-2-butenyl 4-diphosphate. 2-C-Methyl-D-erythritol 2,4-cyclodiphosphate + 2 Reduced ferredoxin <=> 1-Hydroxy-2-methyl-2-butenyl 4-diphosphate + H2O + 2 Oxidized ferredoxin (R08689, EC 1.17.7.1). Catalysed by (E)-4-hydroxy-3-methylbut-2-enyl-diphosphate synthase: ispG (KSS93_24825). Alternatively: 1-Hydroxy-2-methyl-2-butenyl 4-diphosphate + H2O + Oxidized flavodoxin <=> 2-C-Methyl-D-erythritol 2,4-cyclodiphosphate + Reduced flavodoxin (R10859, EC 1.17.7.3). Catalysed by (E)-4-hydroxy-3-methylbut-2-enyl-diphosphate synthase: ispG.
7. 1-Hydroxy-2-methyl-2-butenyl 4-diphosphate => Isopentenyl diphosphate. 1-Hydroxy-2-methyl-2-butenyl 4-diphosphate + 2 Reduced ferredoxin + 2 H+ <=> Isopentenyl diphosphate + 2 Oxidized ferredoxin + H2O (R05884, EC 1.17.7.4). Catalysed by 4-hydroxy-3-methylbut-2-en-1-yl diphosphate reductase: ispH (KSS93_07235).
8. Isopentenyl diphosphate <=> Dimethylallyl diphosphate. Reaction R01123. No gene is listed for this step.

C10-C20 isoprenoid biosynthesis, bacteria (module M00364, partly present):
1. Dimethylallyl diphosphate + Isopentenyl diphosphate => Geranyl diphosphate. Dimethylallyl diphosphate + Isopentenyl diphosphate <=> Diphosphate + Geranyl diphosphate (R01658, EC 2.5.1.1). Catalysed by geranylgeranyl diphosphate synthase, type II: ispA (KSS93_06100).
2. Geranyl diphosphate + Isopentenyl diphosphate => trans,trans-Farnesyl diphosphate. Geranyl diphosphate + Isopentenyl diphosphate <=> Diphosphate + trans,trans-Farnesyl diphosphate (R02003, EC 2.5.1.10). Catalysed by geranylgeranyl diphosphate synthase, type II: ispA.
3. trans,trans-Farnesyl diphosphate + Isopentenyl diphosphate => Geranylgeranyl diphosphate. trans,trans-Farnesyl diphosphate + Isopentenyl diphosphate <=> Diphosphate + Geranylgeranyl diphosphate (R02061, EC 2.5.1.29). Catalysed by geranylgeranyl diphosphate synthase, type II: ispA.

Further reactions:
  Acetyl-CoA <=> Acetoacetyl-CoA. 2 Acetyl-CoA <=> CoA + Acetoacetyl-CoA (R00238, EC 2.3.1.9). Catalysed by acetyl-CoA C-acetyltransferase: KSS93_13585, KSS93_17025, KSS93_20415, KSS93_26255, KSS93_07455.
  trans-Anhydromevalonate 5-phosphate => Isopentenyl phosphate. trans-Anhydromevalonate 5-phosphate <=> Isopentenyl phosphate + CO2 (R12895, EC 4.1.1.126). Catalysed by flavin prenyltransferase: ubiX (KSS93_06250).
  1-Hydroxy-2-methyl-2-butenyl 4-diphosphate => Dimethylallyl diphosphate. Dimethylallyl diphosphate + 2 Oxidized ferredoxin + H2O <=> 1-Hydroxy-2-methyl-2-butenyl 4-diphosphate + 2 Reduced ferredoxin + 2 H+ (R08210, EC 1.17.7.4). Catalysed by 4-hydroxy-3-methylbut-2-en-1-yl diphosphate reductase: ispH.
  trans,trans-Farnesyl diphosphate => di-trans,poly-cis-Undecaprenyl diphosphate. trans,trans-Farnesyl diphosphate + 8 Isopentenyl diphosphate <=> di-trans,poly-cis-Undecaprenyl diphosphate + 8 Diphosphate (R06447, EC 2.5.1.31). Catalysed by undecaprenyl diphosphate synthase: uppS (KSS93_23485).
  trans,trans-Farnesyl diphosphate => all-trans-Octaprenyl diphosphate. trans,trans-Farnesyl diphosphate + 5 Isopentenyl diphosphate <=> all-trans-Octaprenyl diphosphate + 5 Diphosphate (R09248, EC 2.5.1.90). Catalysed by octaprenyl-diphosphate synthase: KSS93_25755.
